Glyoxylate and dicarboxylate metabolism in Hymenobacter roseosalivarius DSM 11622
Subsystem of EMBL GEMs Hymenobacter roseosalivarius DSM 11622, a genome-scale metabolic model of Hymenobacter roseosalivarius DSM 11622. It holds 5 reactions and 3 genes.
The model file names no subsystems; reactions are grouped by the subsystem or pathway that their identifiers have in BiGG, VMH, KEGG or MetaCyc, so a group may be only a fragment of its pathway.

1. Formate Dehydrogenase (ferrocytochrome c6) (periplasm)
   Formate [cytosol] + 2 Ferricytochrome c6 [periplasm] -> CO2 [cytosol] + H+ [cytosol] + 2 Ferrocytochrome c6 [periplasm]

2. Glycolate oxidase, EC 1.1.3.15
   Glycolate + O2 -> Glyoxylate + Hydrogen peroxide  (cytosol)
   Genes: WP_084444368.1

3. Glyoxylate oxidase
   Glyoxylate + H2O + Nicotinamide adenine dinucleotide -> 2 H+ + Nicotinamide adenine dinucleotide - reduced + Oxalate  (cytosol)
   Genes: WP_084444281.1

4. Serine-glyoxilate aminotransferase, EC 2.6.1.45
   Glyoxylate + L-Serine <-> Glycine + Hydroxypyruvate  (cytosol)

5. Glycine oxidase, EC 1.4.3.19, 1.4.3.3
   Glycine + H2O + O2 -> Glyoxylate + Hydrogen peroxide + Ammonium  (cytosol)
   Genes: WP_084444064.1

Genes: WP_084444281.1, WP_084444368.1, WP_084444064.1